Pyrimidine catabolism in Klebsiella pneumoniae CHS153
Subsystem of AGORA2 Klebsiella pneumoniae CHS153, a genome-scale metabolic model of Klebsiella pneumoniae CHS153, version 2.01. It holds 14 reactions and 11 genes.
Reactions are grouped by the subsystem they have in other AGORA2 strains.

reaction | equation | compartment | EC | gene rule | PMID
BUP2: Beta-Ureidopropionase (D-3-Amino-Isobutanoate Forming) | 3-Ureidoisobutyrate + Water + 2 proton → D-3-Amino-isobutanoate + Carbon dioxide + Ammonium | cytoplasm | - | Klebsiella_pneumoniae_CHS153__.RAST.CDS.914 | -
CSND: Cytosine Deaminase | cytosine + Water + proton → Ammonium + uracil | cytoplasm | 3.5.4.1 | Klebsiella_pneumoniae_CHS153__.RAST.CDS.2970 or Klebsiella_pneumoniae_CHS153__.RAST.CDS.1291 or Klebsiella_pneumoniae_CHS153__.RAST.CDS.5005 | -
PYNP2r: Pyrimidine-Nucleoside Phosphorylase (Uracil) | hydrogenphosphate + Uridine ⇌ alpha-D-Ribose 1-phosphate + uracil | cytoplasm | 2.4.2.2, 2.4.2.3 | Klebsiella_pneumoniae_CHS153__.RAST.CDS.2302 | -
DUTPDP: DUTP Diphosphatase | dUTP + Water → dUMP + proton + Diphosphate | cytoplasm | 3.6.1.-, 3.6.1.23, 3.6.1.9 | Klebsiella_pneumoniae_CHS153__.RAST.CDS.5244 | -
NTD1: 5-Nucleotidase (dUMP) | dUMP + Water → Deoxyuridine + hydrogenphosphate | cytoplasm | 3.1.3.5, 3.1.3.89 | Klebsiella_pneumoniae_CHS153__.RAST.CDS.2221 or Klebsiella_pneumoniae_CHS153__.RAST.CDS.1556 or Klebsiella_pneumoniae_CHS153__.RAST.CDS.4287 | -
MCSNAH1r: 5-Methylcytosine aminohydrolase | 5-Methylcytosine + Water + proton → Ammonium + Thymine | cytoplasm | 3.5.4.1 | Klebsiella_pneumoniae_CHS153__.RAST.CDS.5005 or Klebsiella_pneumoniae_CHS153__.RAST.CDS.1291 or Klebsiella_pneumoniae_CHS153__.RAST.CDS.2970 | -
TMDPP: Thymidine Phosphorylase | hydrogenphosphate + Thymidine ⇌ 2-Deoxy-D-ribose 1-phosphate + Thymine | cytoplasm | 2.4.2.2, 2.4.2.4 | Klebsiella_pneumoniae_CHS153__.RAST.CDS.1896 | -
NTD2: 5-Nucleotidase (UMP) | Water + UMP → hydrogenphosphate + Uridine | cytoplasm | 3.1.3.5 | Klebsiella_pneumoniae_CHS153__.RAST.CDS.2221 or Klebsiella_pneumoniae_CHS153__.RAST.CDS.1556 | -
NTD3: 5-Nucleotidase (dCMP) | dCMP + Water → Deoxycytidine + hydrogenphosphate | cytoplasm | 3.1.3.5, 3.1.3.89 | Klebsiella_pneumoniae_CHS153__.RAST.CDS.2221 or Klebsiella_pneumoniae_CHS153__.RAST.CDS.1556 | -
DCYTD: Deoxycytidine Deaminase | Deoxycytidine + Water + proton → Deoxyuridine + Ammonium | cytoplasm | 3.5.4.5 | Klebsiella_pneumoniae_CHS153__.RAST.CDS.3679 | -
NTD4: 5-Nucleotidase (CMP) | CMP + Water → Cytidine + hydrogenphosphate | cytoplasm | 3.1.3.5, 3.1.3.91 | Klebsiella_pneumoniae_CHS153__.RAST.CDS.2221 or Klebsiella_pneumoniae_CHS153__.RAST.CDS.1556 | -
CYTD: Cytidine Deaminase | Cytidine + Water + proton → Ammonium + Uridine | cytoplasm | 3.5.4.5 | Klebsiella_pneumoniae_CHS153__.RAST.CDS.3679 | -
NTD5: 5-Nucleotidase (dTMP) | dTMP + Water → hydrogenphosphate + Thymidine | cytoplasm | 3.1.3.35, 3.1.3.5, 3.1.3.89 | Klebsiella_pneumoniae_CHS153__.RAST.CDS.1556 or Klebsiella_pneumoniae_CHS153__.RAST.CDS.2221 | -
UPPN: B-Ureidopropionase | N-carbamoyl-beta-alaninate + Water + 2 proton → beta-alanine + Carbon dioxide + Ammonium | cytoplasm | 3.5.1.6 | Klebsiella_pneumoniae_CHS153__.RAST.CDS.914 | -